Coenzyme metabolism > tetrahydrofolate metabolism > dihydrofolate reductase
Oropetium thomaeum, MapMan bin assignment (PLAZA 5.0)

Identifier: 7.5.5
Parent bin: Coenzyme metabolism > tetrahydrofolate metabolism

Genes assigned to this bin (1):
- Ot_Chr10_g26924
